MapMan bin: Protein translocation > endoplasmic reticulum > GET post-translational insertion system > GET4-GET5 scaffold subcomplex > component SGT2
Species: Glycine max
Database: MapMan bin assignment (PLAZA 5.0)
Identifier: 23.3.2.3.2
Parent bin: Protein translocation > endoplasmic reticulum > GET post-translational insertion system > GET4-GET5 scaffold subcomplex

Genes assigned to this bin (2):
- LOC100775346 (small glutamine-rich tetratricopeptide repeat-containing protein)
- LOC100799770 (small glutamine-rich tetratricopeptide repeat-containing protein)
